Methylglyoxal degradation in Corethrella appendiculata

Class: Secondary metabolite metabolism. Proteins placed by automatic annotation (unreviewed entries).

Other members. Genes: U5ERW2
